Pathway: O-Antigen nucleotide sugar biosynthesis - Gluconobacter japonicus
KEGG pathway gjo00541
Organism: Gluconobacter japonicus (Prokaryotes > Bacteria > Alphaproteobacteria > Gluconobacter)
Genes are placed on KEGG's reference pathway by orthology. The organism may not use every step.
Only part of this genome's gene assignments is listed here.
Class: Metabolism > Glycan biosynthesis and metabolism

Reactions
- dTDP-glucose => dTDP-4-oxo-6-deoxy-D-glucose. dTDP-glucose <=> dTDP-4-oxo-6-deoxy-D-glucose + H2O (R06513, EC 4.2.1.46). Catalysed by dTDP-glucose 4,6-dehydratase: rfbB (ACQW08_12530).
- N-Acetyl-alpha-D-glucosamine 1-phosphate => UDP-N-acetyl-alpha-D-glucosamine. UTP + N-Acetyl-alpha-D-glucosamine 1-phosphate <=> Diphosphate + UDP-N-acetyl-alpha-D-glucosamine (R00416, EC 2.7.7.23). Catalysed by bifunctional UDP-N-acetylglucosamine pyrophosphorylase / glucosamine-1-phosphate N-acetyltransferase: glmU (ACQW08_03970).
